AGORA2 Clostridium butyricum DKU 01: Tyrosine metabolism
Organism: Clostridium butyricum DKU 01
11 reactions and 28 genes.

reaction | equation | compartment | EC | gene rule | PMID
34DHOXPEGOX: 3, 4-Dihydroxyphenylethyleneglycol:NAD+ Oxidoreductase | 3,4-Dihydroxymandelaldehyde + H+ + NADH ⇌ 3,4-Dihydroxyphenylethyleneglycol + NAD+ | cytosol | 1.1.1.1 | CBDKU1_RS19655 | -
5CM2HMUDI: 5 carboxymethyl 2 hydroxymuconate delta isomerase | 5-Carboxymethyl-2-hydroxymuconate ⇌ 5-Carboxy-2-oxohept-3-enedioate | cytosol | 5.3.3.10 | FF104_RS00810 | -
5C2O3EDDC: 5 carboxy 2 oxohept 3 enedioate decarboxylation | 5-Carboxy-2-oxohept-3-enedioate + H+ → 2-Hydroxyhepta-2-4-dienedioate + CO2 | cytosol | 4.1.1.68 | CBDKU1_RS11105 | -
L_AROND: Arogenate dehydrogenase (NAD+) | L-Arogenate + NAD+ ⇌ CO2 + NADH + L-tyrosine | cytosol | 1.3.1.43 | 1306409.3.369_24.peg | -
2IMZS: 2-iminoacetate synthase | S-Adenosyl-L-methionine + NADPH + L-tyrosine ⇌ 5-Deoxyadenosine + H+ + Iminoglycine + L-methionine + NADP+ + p-Cresol | cytosol | - | 1306409.3.1126.peg or 1306409.3.485.peg | -
TYRTA: Tyrosine Transaminase | 2-Oxoglutarate + L-tyrosine ⇌ 3-(4-hydroxyphenyl)pyruvate + L-glutamate | cytosol | 2.6.1.1, 2.6.1.5, 2.6.1.57, 2.6.1.9 | 1306409.3.1184_21.peg or 1306409.3.1197_21.peg or 1306409.3.1512_20.peg or 1306409.3.1841_21.peg or 1306409.3.2184_21.peg or 1306409.3.2261_16_21.peg or 1306409.3.2261_16_21.peg or 1306409.3.2276_21.peg or 1306409.3.2301_21.peg or 1306409.3.2473_21.peg or 1306409.3.282_21.peg or 1306409.3.3218_17_20.peg or 1306409.3.3218_17_20.peg or 1306409.3.3849_21.peg or 1306409.3.637_20.peg | -
MPTI: 3-Maleylpyruvate cis-trans-isomerase | Maleylpyruvate ⇌ 3-Fumarylpyruvate | cytosol | - | FF104_RS01175 or WP_003431267.1 | -
PPND: prephenate dehydrogenase | NAD+ + Prephenate → 3-(4-hydroxyphenyl)pyruvate + CO2 + NADH | cytosol | 1.3.1.12 | 1306409.3.369_24.peg | -
PPND2: PrephenateNADP+ oxidoreductase(decarboxylating) | NADP+ + Prephenate → 3-(4-hydroxyphenyl)pyruvate + CO2 + NADPH | cytosol | 1.3.1.13 | CBDKU1_RS01860 or FF104_RS02865 | -
PTPT: ATP:[protein]-L-tyrosine O-phosphotransferase (receptor-type) | ATP + H+ + Protein tyrosine ⇌ Protein Tyrosine Phosphate + ADP | cytosol | - | WP_035765469.1 or CBDKU1_RS07480 or FF104_RS09410 or WP_052008877.1 | -
RE2124C: Catechol O-Methyltransferase | S-Adenosyl-L-methionine + Tyramine → N-methyltyraminium + S-Adenosyl-L-homocysteine + H+ | cytosol | 2.1.1.6 | CBDKU1_RS02910 | -

Genes: 1306409.3.1126.peg, 1306409.3.485.peg, CBDKU1_RS19655, CBDKU1_RS11105, FF104_RS00810, 1306409.3.369_24.peg, FF104_RS01175, WP_003431267.1, CBDKU1_RS01860, FF104_RS02865, WP_035765469.1, CBDKU1_RS07480, FF104_RS09410, WP_052008877.1, CBDKU1_RS02910, 1306409.3.1184_21.peg, 1306409.3.1197_21.peg, 1306409.3.1512_20.peg, 1306409.3.1841_21.peg, 1306409.3.2184_21.peg, 1306409.3.2261_16_21.peg, 1306409.3.2276_21.peg, 1306409.3.2301_21.peg, 1306409.3.2473_21.peg, 1306409.3.282_21.peg, 1306409.3.3218_17_20.peg, 1306409.3.3849_21.peg, 1306409.3.637_20.peg